# Solute transport > carrier-mediated transport > MFS superfamily > phosphate transporter (PHT1)

Organism: Dioscorea dumetorum
Source: MapMan bin assignment (PLAZA 5.0)

Genes assigned to this bin (12):
- DDU017G0001
- DDU017G0013
- DDU017G0021
- DDU407G0505
- DDU407G0668
- DDU556G0603
- DDU556G0969
- DDU588G0020
- DDU590G0006
- DDU689G0033
- DDU888G0090
- DDU914G0035

Identifier: 24.2.2.6
Parent bin: Solute transport > carrier-mediated transport > MFS superfamily
